A KEGG organism pathway
Organism: Capnocytophaga sputigena (Prokaryotes > Bacteria > Bacteroidota > Capnocytophaga)
The steps and any description are KEGG's general ones. This genome's genes are matched to them by orthology.

## Reaction sequence 1
Step 1: Acetyl-CoA + Oxaloacetate <=> Citrate. Citrate + CoA <=> Acetyl-CoA + H2O + Oxaloacetate (R00351, EC 2.3.3.1). Catalysed by citrate synthase: CGC55_10770.
Step 2: Citrate <=> Isocitrate. Citrate <=> cis-Aconitate + H2O (R01325, EC 4.2.1.3). Catalysed by aconitate hydratase: CGC55_10780. Then: Isocitrate <=> cis-Aconitate + H2O (R01900, EC 4.2.1.3). Catalysed by aconitate hydratase: CGC55_10780. Alternatively: Citrate <=> Isocitrate (R01324, EC 4.2.1.3). Catalysed by aconitate hydratase: CGC55_10780.
Step 3: Isocitrate => 2-Oxoglutarate. Isocitrate + NADP+ <=> Oxalosuccinate + NADPH + H+ (R01899, EC 1.1.1.42). Catalysed by isocitrate dehydrogenase: CGC55_10775. Then: Oxalosuccinate <=> 2-Oxoglutarate + CO2 (R00268, EC 1.1.1.42). Catalysed by isocitrate dehydrogenase: CGC55_10775. Alternatively: Isocitrate + NADP+ <=> 2-Oxoglutarate + CO2 + NADPH + H+ (R00267, EC 1.1.1.42). Catalysed by isocitrate dehydrogenase: CGC55_10775.
Step 4: 2-Oxoglutarate + Enzyme N6-(lipoyl)lysine => [Dihydrolipoyllysine-residue succinyltransferase] S-succinyldihydrolipoyllysine. 2-Oxoglutarate + Thiamin diphosphate <=> 3-Carboxy-1-hydroxypropyl-ThPP + CO2 (R00621, EC 1.2.4.2). Catalysed by 2-oxoglutarate dehydrogenase E1 component: CGC55_12450. Then: 3-Carboxy-1-hydroxypropyl-ThPP + Enzyme N6-(lipoyl)lysine <=> [Dihydrolipoyllysine-residue succinyltransferase] S-succinyldihydrolipoyllysine + Thiamin diphosphate (R03316, EC 1.2.4.2). Catalysed by 2-oxoglutarate dehydrogenase E1 component: CGC55_12450. Alternatively: 2-Oxoglutarate + Enzyme N6-(lipoyl)lysine <=> [Dihydrolipoyllysine-residue succinyltransferase] S-succinyldihydrolipoyllysine + CO2 (R01700, EC 1.2.4.2). Catalysed by 2-oxoglutarate dehydrogenase E1 component: CGC55_12450.
Step 5: [Dihydrolipoyllysine-residue succinyltransferase] S-succinyldihydrolipoyllysine <=> Succinyl-CoA + Enzyme N6-(dihydrolipoyl)lysine. Succinyl-CoA + Enzyme N6-(dihydrolipoyl)lysine <=> CoA + [Dihydrolipoyllysine-residue succinyltransferase] S-succinyldihydrolipoyllysine (R02570, EC 2.3.1.61). Catalysed by 2-oxoglutarate dehydrogenase E2 component (dihydrolipoamide succinyltransferase): CGC55_12465, CGC55_12690.
Step 6: Enzyme N6-(dihydrolipoyl)lysine <=> Enzyme N6-(lipoyl)lysine. Enzyme N6-(dihydrolipoyl)lysine + NAD+ <=> Enzyme N6-(lipoyl)lysine + NADH + H+ (R07618, EC 1.8.1.4). Catalysed by dihydrolipoyl dehydrogenase: lpdA (CGC55_01995), lpdA (CGC55_04190).
Step 7: Succinyl-CoA <=> Succinate. ATP + Succinate + CoA <=> ADP + Orthophosphate + Succinyl-CoA (R00405, EC 6.2.1.5). Catalysed by succinyl-CoA synthetase alpha subunit: CGC55_01630; succinyl-CoA synthetase beta subunit: CGC55_12870.
Step 8: Succinate <=> Fumarate. Quinone + Succinate <=> Hydroquinone + Fumarate (R02164, EC 1.3.5.1). Catalysed by succinate dehydrogenase flavoprotein subunit: sdhA (CGC55_05300); succinate dehydrogenase iron-sulfur subunit: CGC55_05305; succinate dehydrogenase cytochrome b subunit: CGC55_05295.
Step 9: Fumarate <=> (S)-Malate. (S)-Malate <=> Fumarate + H2O (R01082, EC 4.2.1.2). Catalysed by fumarate hydratase, class II: fumC (CGC55_00615).
Step 10: (S)-Malate <=> Oxaloacetate. (S)-Malate + NAD+ <=> Oxaloacetate + NADH + H+ (R00342, EC 1.1.1.37). Catalysed by malate dehydrogenase: CGC55_03655.

## Reaction sequence 2
Step 1: Pyruvate + Thiamin diphosphate => 2-(alpha-Hydroxyethyl)thiamine diphosphate. Pyruvate + Thiamin diphosphate <=> 2-(alpha-Hydroxyethyl)thiamine diphosphate + CO2 (R00014, EC 1.2.4.1). Catalysed by pyruvate dehydrogenase E1 component subunit alpha: pdhA (CGC55_02145); pyruvate dehydrogenase E1 component subunit beta: CGC55_06730.
Step 2: 2-(alpha-Hydroxyethyl)thiamine diphosphate + Enzyme N6-(lipoyl)lysine <=> [Dihydrolipoyllysine-residue acetyltransferase] S-acetyldihydrolipoyllysine + Thiamin diphosphate (R03270, EC 1.2.4.1). Catalysed by pyruvate dehydrogenase E1 component subunit alpha: pdhA; pyruvate dehydrogenase E1 component subunit beta: CGC55_06730.
Step 3: [Dihydrolipoyllysine-residue acetyltransferase] S-acetyldihydrolipoyllysine <=> Acetyl-CoA + Enzyme N6-(dihydrolipoyl)lysine. Acetyl-CoA + Enzyme N6-(dihydrolipoyl)lysine <=> CoA + [Dihydrolipoyllysine-residue acetyltransferase] S-acetyldihydrolipoyllysine (R02569, EC 2.3.1.12). Catalysed by pyruvate dehydrogenase E2 component (dihydrolipoyllysine-residue acetyltransferase): CGC55_02140.
- Alternative to steps 1-3: Pyruvate => Acetyl-CoA. Pyruvate + CoA + NAD+ <=> Acetyl-CoA + CO2 + NADH + H+ (R00209, EC 1.2.1.104). Catalysed by pyruvate dehydrogenase E1 component subunit alpha: pdhA; pyruvate dehydrogenase E1 component subunit beta: CGC55_06730; dihydrolipoyl dehydrogenase: lpdA; pyruvate dehydrogenase E2 component (dihydrolipoyllysine-residue acetyltransferase): CGC55_02140.
Step 4: Enzyme N6-(dihydrolipoyl)lysine <=> Enzyme N6-(lipoyl)lysine. Reaction R07618 (lpdA), as in step 6 of reaction sequence 1.

## Further reactions
- Oxaloacetate => Phosphoenolpyruvate. ATP + Oxaloacetate <=> ADP + Phosphoenolpyruvate + CO2 (R00341, EC 4.1.1.49). Catalysed by phosphoenolpyruvate carboxykinase (ATP): pckA (CGC55_03510).

## Compounds on the reference map, across all species
Pyruvate; Acetyl-CoA; 2-Oxoglutarate; Oxaloacetate; Succinate; Thiamin diphosphate; Phosphoenolpyruvate; Succinyl-CoA; Fumarate; (S)-Malate; Citrate; Isocitrate; cis-Aconitate; 2-(alpha-Hydroxyethyl)thiamine diphosphate; Oxalosuccinate; 3-Carboxy-1-hydroxypropyl-ThPP; Enzyme N6-(lipoyl)lysine; Enzyme N6-(dihydrolipoyl)lysine; [Dihydrolipoyllysine-residue succinyltransferase] S-succinyldihydrolipoyllysine; [Dihydrolipoyllysine-residue acetyltransferase] S-acetyldihydrolipoyllysine

The pathway described above: Citrate cycle (TCA cycle) - Capnocytophaga sputigena
KEGG pathway cspu00020
Class: Metabolism > Carbohydrate metabolism

The citrate cycle (TCA cycle, Krebs cycle) is an important aerobic pathway for the final steps of the oxidation of carbohydrates and fatty acids. The cycle starts with acetyl-CoA, the activated form of acetate, derived from glycolysis and pyruvate oxidation for carbohydrates and from beta oxidation of fatty acids. The two-carbon acetyl group in acetyl-CoA is transferred to the four-carbon compound of oxaloacetate to form the six-carbon compound of citrate. In a series of reactions two carbons in citrate are oxidized to CO2 and the reaction pathway supplies NADH for use in the oxidative phosphorylation and other metabolic processes. The pathway also supplies important precursor metabolites including 2-oxoglutarate. At the end of the cycle the remaining four-carbon part is transformed back to oxaloacetate. According to the genome sequence data, many organisms seem to lack genes for the full cycle, but contain genes for specific segments.

## Modules complete in this genome
- Citrate cycle, first carbon oxidation, oxaloacetate => 2-oxoglutarate (M00010)
- Citrate cycle, second carbon oxidation, 2-oxoglutarate => oxaloacetate (M00011)
- Gluconeogenesis, oxaloacetate => fructose-6P (M00003)
- Citrate cycle (TCA cycle, Krebs cycle) (M00009)
- Pyruvate oxidation, pyruvate => acetyl-CoA (M00307)

## Related pathways
- Glycolysis / Gluconeogenesis; Fatty acid biosynthesis; Oxidative phosphorylation; Arginine biosynthesis; Alanine, aspartate and glutamate metabolism; Valine, leucine and isoleucine degradation; D-Amino acid metabolism; Glyoxylate and dicarboxylate metabolism
